Pathway: Phenylalanine, tyrosine and tryptophan biosynthesis - Acinetobacter sp. BHS4
KEGG pathway acie00400
Organism: Acinetobacter sp. BHS4 (Prokaryotes > Bacteria > other Gammaproteobacteria > Acinetobacter)
Derived from the reference map by orthology, which does not show that the pathway is active here.
Class: Metabolism > Amino acid metabolism

[Shikimate pathway, phosphoenolpyruvate + erythrose-4P => chorismate (module M00022, complete in this genome)]
Step 1: Phosphoenolpyruvate + D-Erythrose 4-phosphate => 2-Dehydro-3-deoxy-D-arabino-heptonate 7-phosphate. Phosphoenolpyruvate + D-Erythrose 4-phosphate + H2O <=> 2-Dehydro-3-deoxy-D-arabino-heptonate 7-phosphate + Orthophosphate (R01826, EC 2.5.1.54). Catalysed by 3-deoxy-7-phosphoheptulonate synthase: KIP84_07855, KIP84_09285.
Step 2: 2-Dehydro-3-deoxy-D-arabino-heptonate 7-phosphate => 3-Dehydroquinate. 2-Dehydro-3-deoxy-D-arabino-heptonate 7-phosphate <=> 3-Dehydroquinate + Orthophosphate (R03083, EC 4.2.3.4). Catalysed by 3-dehydroquinate synthase: aroB (KIP84_01620).
Step 3: 3-Dehydroquinate <=> 3-Dehydroshikimate. 3-Dehydroquinate <=> 3-Dehydroshikimate + H2O (R03084, EC 4.2.1.10). Catalysed by 3-dehydroquinate dehydratase I: KIP84_07985; 3-dehydroquinate dehydratase II: aroQ (KIP84_07220).
Step 4: 3-Dehydroshikimate <=> Shikimate. Shikimate + NADP+ <=> 3-Dehydroshikimate + NADPH + H+ (R02413, EC 1.1.1.25). Catalysed by shikimate dehydrogenase: aroE (KIP84_02045).
Step 5: Shikimate => Shikimate 3-phosphate. ATP + Shikimate <=> ADP + Shikimate 3-phosphate (R02412, EC 2.7.1.71). Catalysed by shikimate kinase: aroK (KIP84_01615).
Step 6: Shikimate 3-phosphate <=> 5-O-(1-Carboxyvinyl)-3-phosphoshikimate. Phosphoenolpyruvate + Shikimate 3-phosphate <=> Orthophosphate + 5-O-(1-Carboxyvinyl)-3-phosphoshikimate (R03460, EC 2.5.1.19). Catalysed by cyclohexadieny/prephenate dehydrogenase / 3-phosphoshikimate 1-carboxyvinyltransferase: KIP84_05895.
Step 7: 5-O-(1-Carboxyvinyl)-3-phosphoshikimate => Chorismate. 5-O-(1-Carboxyvinyl)-3-phosphoshikimate <=> Chorismate + Orthophosphate (R01714, EC 4.2.3.5). Catalysed by chorismate synthase: aroC (KIP84_09125).

[Tryptophan biosynthesis, chorismate => tryptophan (module M00023, complete in this genome)]
Step 1: Chorismate => Anthranilate. Chorismate + Ammonia <=> Anthranilate + Pyruvate + H2O (R00985, EC 4.1.3.27). Catalysed by anthranilate synthase component I: trpE (KIP84_17225); anthranilate synthase component II: KIP84_05490. Alternatively: Chorismate + L-Glutamine <=> Anthranilate + Pyruvate + L-Glutamate (R00986, EC 4.1.3.27). Catalysed by anthranilate synthase component I: trpE; anthranilate synthase component II: KIP84_05490.
Step 2: Anthranilate <=> N-(5-Phospho-D-ribosyl)anthranilate. N-(5-Phospho-D-ribosyl)anthranilate + Diphosphate <=> Anthranilate + 5-Phospho-alpha-D-ribose 1-diphosphate (R01073, EC 2.4.2.18). Catalysed by anthranilate phosphoribosyltransferase: trpD (KIP84_05485).
Step 3: N-(5-Phospho-D-ribosyl)anthranilate <=> 1-(2-Carboxyphenylamino)-1-deoxy-D-ribulose 5-phosphate (R03509, EC 5.3.1.24). Catalysed by phosphoribosylanthranilate isomerase: KIP84_03050.
Step 4: 1-(2-Carboxyphenylamino)-1-deoxy-D-ribulose 5-phosphate <=> Indoleglycerol phosphate. 1-(2-Carboxyphenylamino)-1-deoxy-D-ribulose 5-phosphate <=> Indoleglycerol phosphate + CO2 + H2O (R03508, EC 4.1.1.48). Catalysed by indole-3-glycerol phosphate synthase: trpC (KIP84_05480).
Step 5: Indoleglycerol phosphate <=> L-Tryptophan. L-Serine + Indoleglycerol phosphate <=> L-Tryptophan + D-Glyceraldehyde 3-phosphate + H2O (R02722, EC 4.2.1.20). Catalysed by tryptophan synthase alpha chain: trpA (KIP84_03080); tryptophan synthase beta chain: trpB (KIP84_03055), trpB (KIP84_09135).

[Phenylalanine biosynthesis, chorismate => phenylpyruvate => phenylalanine (module M00024, complete in this genome)]
Step 1: Chorismate <=> Prephenate (R01715, EC 5.4.99.5). Catalysed by chorismate mutase: KIP84_06900; chorismate mutase / prephenate dehydratase: pheA (KIP84_05890).
Step 2: Prephenate => Phenylpyruvate. Prephenate <=> Phenylpyruvate + H2O + CO2 (R01373, EC 4.2.1.51). Catalysed by chorismate mutase / prephenate dehydratase: pheA.
Step 3: Phenylpyruvate <=> L-Phenylalanine. L-Phenylalanine + 2-Oxoglutarate <=> Phenylpyruvate + L-Glutamate (R00694, EC 2.6.1.1, 2.6.1.57, 2.6.1.9). Catalysed by aspartate aminotransferase: KIP84_04870; histidinol-phosphate aminotransferase: KIP84_15220; aromatic-amino-acid transaminase: KIP84_18190.

[Tyrosine biosynthesis, chorismate => arogenate => tyrosine (module M00040, complete in this genome)]
Step 1: Chorismate <=> Prephenate. Reaction R01715 (KIP84_06900, pheA), as in step 1 of module M00024.
Step 2: Prephenate => L-Arogenate. Oxaloacetate + L-Arogenate <=> L-Aspartate + Prephenate (R01731, EC 2.6.1.57). Catalysed by aromatic-amino-acid transaminase: KIP84_18190.
Step 3: L-Arogenate => L-Tyrosine. L-Arogenate + NAD+ <=> L-Tyrosine + CO2 + NADH + H+ (R00732, EC 1.3.1.43). Catalysed by cyclohexadieny/prephenate dehydrogenase / 3-phosphoshikimate 1-carboxyvinyltransferase: KIP84_05895.

[Tyrosine biosynthesis, chorismate => HPP => tyrosine (module M00025, partly present)]
Step 1: Chorismate <=> Prephenate. Reaction R01715 (KIP84_06900, pheA), as in step 1 of module M00024.
Step 2: Prephenate <=> 3-(4-Hydroxyphenyl)pyruvate. Prephenate + NAD+ <=> 3-(4-Hydroxyphenyl)pyruvate + CO2 + NADH + H+ (R01728, EC 1.3.1.12). Catalysed by cyclohexadieny/prephenate dehydrogenase / 3-phosphoshikimate 1-carboxyvinyltransferase: KIP84_05895.
Step 3: 3-(4-Hydroxyphenyl)pyruvate <=> L-Tyrosine. L-Tyrosine + 2-Oxoglutarate <=> 3-(4-Hydroxyphenyl)pyruvate + L-Glutamate (R00734, EC 2.6.1.1, 2.6.1.57, 2.6.1.9). Catalysed by aspartate aminotransferase: KIP84_04870; histidinol-phosphate aminotransferase: KIP84_15220; aromatic-amino-acid transaminase: KIP84_18190.

[Further reactions]
* L-Arogenate => L-Phenylalanine. L-Arogenate <=> L-Phenylalanine + H2O + CO2 (R00691, EC 4.2.1.51). Catalysed by chorismate mutase / prephenate dehydratase: pheA.
* 3-Dehydroshikimate => 3,4-Dihydroxybenzoate. 3-Dehydroshikimate <=> 3,4-Dihydroxybenzoate + H2O (R01627, EC 4.2.1.118). Catalysed by 3-dehydroshikimate dehydratase: KIP84_07990.
* Shikimate <=> 3-Dehydroshikimate. Shikimate + PQQ <=> 3-Dehydroshikimate + PQQH2 (R02415, EC 1.1.5.8). Catalysed by quinate dehydrogenase (quinone): KIP84_08000.
* Indoleglycerol phosphate <=> Indole. Indoleglycerol phosphate <=> Indole + D-Glyceraldehyde 3-phosphate (R02340, EC 4.2.1.20). Catalysed by tryptophan synthase alpha chain: trpA; tryptophan synthase beta chain: trpB.
* Indole => L-Tryptophan. L-Serine + Indole <=> L-Tryptophan + H2O (R00674, EC 4.2.1.20). Catalysed by tryptophan synthase alpha chain: trpA; tryptophan synthase beta chain: trpB.
* Quinate <=> 3-Dehydroquinate. Quinate + PQQ <=> PQQH2 + 3-Dehydroquinate (R01873, EC 1.1.5.8). Catalysed by quinate dehydrogenase (quinone): KIP84_08000.

[Modules complete in this genome]
* Shikimate pathway, phosphoenolpyruvate + erythrose-4P => chorismate (M00022)
* Tryptophan biosynthesis, chorismate => tryptophan (M00023)
* Phenylalanine biosynthesis, chorismate => phenylpyruvate => phenylalanine (M00024)
* Tyrosine biosynthesis, chorismate => arogenate => tyrosine (M00040)
